NEK8
Organism: Homo sapiens
Evidence: text mining, prediction, high-throughput screens or automatic expansion of pathway diagrams; not curated as such by hand
Identifier: Q86SG6
Protein name: Serine/threonine-protein kinase Nek8

Text-mined or predicted regulation:
Transcription factors without a cited paper, each regulates transcription of NEK8: BACH1, CREB3L1, E2F1, E2F4, E2F6, KLF13, NRF1, SP4, TBP, ZBED1 [ReMap, DoRothEA confidence D]; BCL3, NFKB1, RAD21 [ENCODE-proximal]; CTCF, SPI1 [ENCODE-proximal, PAZAR, DoRothEA confidence D]; ESR1, FOS, GATA3, STAT1, TFAP2C, ZNF263 [PAZAR, DoRothEA confidence D]; ETS1 [JASPAR, PAZAR, DoRothEA confidence C]; MYC [ENCODE-proximal, ReMap, DoRothEA confidence D]; TP53 [ARACNe-GTEx, PAZAR, DoRothEA confidence D]